Acetyl-CoA biosynthesis in Candidatus Synechococcus spongiarum LMB bulk15M

Class: Metabolic intermediate biosynthesis. Proteins placed by automatic annotation (unreviewed entries).

Sub-pathway: acetyl-CoA from acetate
Step 1 of 2: acetate kinase (EC 2.7.2.1). Genes: ackA (BV61_02250, A0A1T1D1P6)
  acetate + ATP = acetyl phosphate + ADP [RHEA:11352]
